Lipoprotein biosynthesis (diacylglyceryl transfer) in Cyclobacterium amurskyense

Class: Protein modification. Proteins placed by automatic annotation (unreviewed entries).

Member: phosphatidylglycerol--prolipoprotein diacylglyceryl transferase (EC 2.5.1.145). Genes: lgt (CA2015_0486, A0A0H4PA04)
  L-cysteinyl-[prolipoprotein] + a 1,2-diacyl-sn-glycero-3-phospho-(1'-sn-glycerol) = an S-1,2-diacyl-sn-glyceryl-L-cysteinyl-[prolipoprotein] + sn-glycerol 1-phosphate + H(+) [RHEA:56712]
